Organism: Flavipsychrobacter stenotrophus. Proteins placed by automatic annotation (unreviewed entries).

Sub-pathway: N-formimidoyl-L-glutamate from L-histidine
Step 1 of 3: histidine ammonia-lyase (EC 4.3.1.3). Genes: hutH (CJD36_010510, A0A2S7SUV1)
  L-histidine = trans-urocanate + NH4(+) [RHEA:21232]
Step 2 of 3: urocanate hydratase (EC 4.2.1.49). Genes: hutU (CJD36_017190, A0A2S7ST12)
  4-imidazolone-5-propanoate = trans-urocanate + H2O [RHEA:13101]
Step 3 of 3: imidazolonepropionase (EC 3.5.2.7). Genes: CJD36_018575 (A0A2S7SRM1)
  4-imidazolone-5-propanoate + H2O = N-formimidoyl-L-glutamate [RHEA:23660]

Not placed at a step:
Other members. Genes: ftcD (CJD36_020115, A0A2S7SSG5)

Pathway: L-histidine degradation into L-glutamate (amino-acid degradation) in Flavipsychrobacter stenotrophus.
